Organism: Theobroma cacao

Inferred computationally, by protein orthology, from the curated rice pathway; names of forms and residue numbers follow that pathway's proteins.

Steps (the source gives no order):

Step 1. Transcription of LIC
Outputs: TCM_039821
Takes place in: nucleoplasm
Inhibitors (-): BZR/BES
Where:
  BZR/BES = any of Homologues of BES like (LOC_Os07g39220), Homologues of BZR1 (LOC_Os01g10610)
  Homologues of BES like (LOC_Os07g39220) = any of TCM_000451, TCM_033994
  Homologues of BZR1 (LOC_Os01g10610) = any of TCM_029628, TCM_031955
Follows, from another pathway: Phospho BZR/BES is dephosphorylated

Step 2. Transcription of HSFA2D
Outputs: Homologues of HSFA2D
Takes place in: nucleoplasm
Where:
  Homologues of HSFA2D = any of HSFA2D (TCM_004275), HSFA2D (TCM_020700)

Step 3. Transcription of WOX6
Outputs: WOX6 (TCM_025805)
Takes place in: nucleoplasm
Inhibitors (-): OsHOX1-OsHOX28
Where:
  OsHOX1-OsHOX28 = complex of OsHOX1 (TCM_015919), Ghost homologue of OsHOX28

Step 4. Expression of OsEXPA5
Outputs: Homologues of EXPB5
Takes place in: basolateral plasma membrane
Where:
  Homologues of EXPB5 = any of EXPB5 (TCM_005605), EXPB5 (TCM_005604), EXPB5 (TCM_014881)

Participating genes (12): TCM_000451, TCM_004275, TCM_005604, TCM_005605, TCM_014881, TCM_015919, TCM_020700, TCM_025805, TCM_029628, TCM_031955, TCM_033994, TCM_039821

Name of the pathway: Shoot (tiller) formation and regulation of tiller angle
Plant Reactome R-TCA-9924451; GO: gravitropism (GO:0009630)

Part of: Shoot gravitropism: development, growth, and architecture of shoot in response to gravity